One subsystem of EMBL GEMs Lactobacillus bifermentans DSM 20003, a genome-scale metabolic model of Lactobacillus bifermentans DSM 20003: 3 reactions.
The model file names no subsystems; reactions are grouped by the subsystem or pathway that their identifiers have in BiGG, VMH, KEGG or MetaCyc, so a group may be only a fragment of its pathway.

- Two linked disacharide tetrapeptide and tripeptide murein units (uncrosslinked, middle of chain) => N-Acetyl-D-glucosamine(anhydrous)N-Acetylmuramyl-tripeptide + N-Acetyl-D-glucosamine(anhydrous)N-Acetylmuramyl-tetrapeptide in the periplasm. Murein lytic transglycosylase (murein4p3p) (periplasm), no gene assigned.
- N-Acetyl-D-glucosamine(anhydrous)N-Acetylmuramyl-tripeptide + H2O => L-alanine-D-glutamate-meso-2,6-diaminoheptanedioate + N-Acetyl-D-glucosamine(anhydrous)N-Acetylmuramic acid in the periplasm. N-Acetyl-D-glucosamine(anhydrous)N-Acetylmuramyl-tripeptide amidase (periplasm), no gene assigned.
- N-Acetyl-D-glucosamine(anhydrous)N-Acetylmuramyl-tetrapeptide + H2O => L-alanine-D-glutamate-meso-2,6-diaminoheptanedioate-D-alanine + N-Acetyl-D-glucosamine(anhydrous)N-Acetylmuramic acid in the periplasm. N-Acetyl-D-glucosamine(anhydrous)N-Acetylmuramyl-tetrapeptide amidase (periplasm), no gene assigned.

Subsystem: Murein Recycling